Pathway: Tryptophan metabolism - Chrysoperla carnea
KEGG pathway ccrn00380
Organism: Chrysoperla carnea (Eukaryotes > Animals > Insects > other Insecta)
Derived from the reference map by orthology, which does not show that the pathway is active here.
Class: Metabolism > Amino acid metabolism

Melatonin biosynthesis, animals, tryptophan => serotonin => melatonin (module M00037, partly present):
1. L-Tryptophan => 5-Hydroxy-L-tryptophan. Tetrahydrobiopterin + L-Tryptophan + Oxygen <=> 5-Hydroxy-L-tryptophan + Dihydrobiopterin + H2O (R01814, EC 1.14.16.4). Catalysed by tryptophan 5-monooxygenase: Trhn (123296522).
2. 5-Hydroxy-L-tryptophan => Serotonin. 5-Hydroxy-L-tryptophan <=> Serotonin + CO2 (R02701, EC 4.1.1.28). Catalysed by aromatic-L-amino-acid/L-tryptophan decarboxylase: 123291048.
3. Serotonin => N-Acetylserotonin. Acetyl-CoA + Serotonin <=> CoA + N-Acetylserotonin (R02911, EC 2.3.1.87). Catalysed by arylalkylamine N-acetyltransferase: 123291681.
4. N-Acetylserotonin => Melatonin. Reaction R03130. No gene is listed for this step.

Further reactions:
  L-Tryptophan => L-Formylkynurenine. L-Tryptophan + Oxygen <=> L-Formylkynurenine (R00678, EC 1.13.11.11). Catalysed by tryptophan 2,3-dioxygenase: vermilion (123298088).
  L-Formylkynurenine => L-Kynurenine. L-Formylkynurenine + H2O <=> Formate + L-Kynurenine (R01959, EC 3.5.1.9). Catalysed by arylformamidase: 123291484, 123293168.
  L-Kynurenine => 3-Hydroxy-L-kynurenine. L-Kynurenine + Oxygen + NADPH + H+ <=> 3-Hydroxy-L-kynurenine + NADP+ + H2O (R01960, EC 1.14.13.9). Catalysed by kynurenine 3-monooxygenase: cn (123304938).
  L-Tryptophan => Tryptamine. L-Tryptophan <=> Tryptamine + CO2 (R00685, EC 4.1.1.105, 4.1.1.28). Catalysed by aromatic-L-amino-acid/L-tryptophan decarboxylase: 123291048.
  3-Hydroxyanthranilate => Cinnavalininate. 2 3-Hydroxyanthranilate + 4 Oxygen <=> Cinnavalininate + 2 Superoxide + 2 Hydrogen peroxide + 2 H+ (R02670, EC 1.11.1.6). Catalysed by catalase: 123295367, 123295371, 123297610, 123299251.
  Indole-3-acetaldehyde => Indole-3-acetate. Indole-3-acetaldehyde + NAD+ + H2O <=> Indole-3-acetate + NADH + H+ (R02678, EC 1.2.1.3). Catalysed by aldehyde dehydrogenase (NAD+): 123298904, 123300998, 123301711; aldehyde dehydrogenase family 7 member A1: Aldh7A1 (123297408).
  Formylanthranilate => Anthranilate. Formylanthranilate + H2O <=> Formate + Anthranilate (R00988, EC 3.5.1.9). Catalysed by arylformamidase: 123291484, 123293168.
  L-Kynurenine => 4-(2-Aminophenyl)-2,4-dioxobutanoate. L-Kynurenine + 2-Oxoglutarate <=> 4-(2-Aminophenyl)-2,4-dioxobutanoate + L-Glutamate (R01956, EC 2.6.1.7). Catalysed by kynurenine---oxoglutarate transaminase / cysteine-S-conjugate beta-lyase / glutamine---phenylpyruvate transaminase: Kyat (123291502), 123291504, 123292280; kynurenine/2-aminoadipate aminotransferase: 123298283.
  3-Hydroxy-L-kynurenine => 4-(2-Amino-3-hydroxyphenyl)-2,4-dioxobutanoate. 3-Hydroxy-L-kynurenine + 2-Oxoglutarate <=> 4-(2-Amino-3-hydroxyphenyl)-2,4-dioxobutanoate + L-Glutamate (R04171, EC 2.6.1.7). Catalysed by kynurenine---oxoglutarate transaminase / cysteine-S-conjugate beta-lyase / glutamine---phenylpyruvate transaminase: Kyat, 123291504, 123292280; kynurenine/2-aminoadipate aminotransferase: 123298283.
  2-Oxoadipate => Glutaryl-CoA. 2-Oxoadipate + CoA + NAD+ <=> Glutaryl-CoA + CO2 + NADH + H+ (R01933, EC 1.2.1.-). Catalysed by dihydrolipoyl dehydrogenase: 123290734; 2-oxoglutarate dehydrogenase E2 component (dihydrolipoamide succinyltransferase): 123291476, 123295680; 2-oxoadipate dehydrogenase E1 component: 123291429.
  Glutaryl-CoA => Crotonoyl-CoA. Glutaryl-CoA + Electron-transferring flavoprotein <=> Crotonoyl-CoA + Reduced electron-transferring flavoprotein + CO2 (R02488, EC 1.3.8.6). Catalysed by glutaryl-CoA dehydrogenase: 123299802.
  Crotonoyl-CoA => (S)-3-Hydroxybutanoyl-CoA. (S)-3-Hydroxybutanoyl-CoA <=> Crotonoyl-CoA + H2O (R03026, EC 4.2.1.17). Catalysed by enoyl-CoA hydratase: 123294896, 123295177; enoyl-CoA hydratase / long-chain 3-hydroxyacyl-CoA dehydrogenase: Mtpalpha (123299314).
  (S)-3-Hydroxybutanoyl-CoA => Acetoacetyl-CoA. (S)-3-Hydroxybutanoyl-CoA + NAD+ <=> Acetoacetyl-CoA + NADH + H+ (R01975, EC 1.1.1.35). Catalysed by 3-hydroxyacyl-CoA dehydrogenase: 123299779.
  Acetoacetyl-CoA => Acetyl-CoA. 2 Acetyl-CoA <=> CoA + Acetoacetyl-CoA (R00238, EC 2.3.1.9). Catalysed by acetyl-CoA C-acetyltransferase: Acat1 (123300266), Acat2 (123305660).
  5-Hydroxy-N-formylkynurenine => 5-Hydroxykynurenine. 5-Hydroxy-N-formylkynurenine + H2O <=> 5-Hydroxykynurenine + Formate (R04911, EC 3.5.1.9). Catalysed by arylformamidase: 123291484, 123293168.
  5-Hydroxykynurenine => 5-Hydroxykynurenamine. 5-Hydroxykynurenamine + CO2 <=> 5-Hydroxykynurenine (R04909, EC 4.1.1.28). Catalysed by aromatic-L-amino-acid/L-tryptophan decarboxylase: 123291048.
  5-Hydroxyindoleacetaldehyde => 5-Hydroxyindoleacetate. 5-Hydroxyindoleacetaldehyde + NAD+ + H2O <=> 5-Hydroxyindoleacetate + H+ + NADH (R04903, EC 1.2.1.3). Catalysed by aldehyde dehydrogenase (NAD+): 123298904, 123300998, 123301711; aldehyde dehydrogenase family 7 member A1: Aldh7A1.

Compounds on the reference map, across all species:
Acetyl-CoA; L-Tryptophan; Anthranilate; 2-Oxoadipate; L-Kynurenine; Indolepyruvate; Acetoacetyl-CoA; Tryptamine; Indole; Glutaryl-CoA; 3-Hydroxyanthranilate; Indole-3-acetaldehyde; 5-Hydroxy-L-tryptophan; Serotonin; Crotonoyl-CoA; Indole-3-acetate; Indole-3-ethanol; N-Acetylserotonin; 7,8-Dihydroxykynurenate; (S)-3-Hydroxybutanoyl-CoA; 7,8-Dihydro-7,8-dihydroxykynurenate; 4-(2-Aminophenyl)-2,4-dioxobutanoate; Melatonin; 4-Hydroxy-2-quinolinecarboxylic acid; 2-Aminophenol; 2-Aminophenoxazin-3-one; N-Acetylisatin; 2-Aminomuconate; N-Acetylindoxyl; Xanthurenic acid; (Indol-3-yl)acetamide; L-Formylkynurenine; 2,3-Dihydroxyindole; Indole-3-acetaldehyde oxime; 3-Indoleacetonitrile; 3-Hydroxy-L-kynurenine; (Indol-3-yl)glycolaldehyde; gamma-Oxalocrotonate; 2-Formylaminobenzaldehyde; Quinolinate; 2-Aminomuconate semialdehyde; 2-Amino-3-carboxymuconate semialdehyde; 5-Hydroxyindoleacetaldehyde; 5-Hydroxyindoleacetate; 3-Hydroxykynurenamine; 4,8-Dihydroxyquinoline; 5-Hydroxykynurenamine; 4,6-Dihydroxyquinoline; Cinnavalininate; 5-(3'-Carboxy-3'-oxopropenyl)-4,6-dihydroxypicolinate; Formyl-N-acetyl-5-methoxykynurenamine; 6-Hydroxymelatonin; 3-Methylindolepyruvate; 4-(2-Amino-3-hydroxyphenyl)-2,4-dioxobutanoate; 5-Hydroxyindolepyruvate; Formyl-5-hydroxykynurenamine; 5-Hydroxy-N-formylkynurenine; 5-Hydroxykynurenine; 4-(2-Amino-5-hydroxyphenyl)-2,4-dioxobutanoate; Formylanthranilate; 5-(2'-Formylethyl)-4,6-dihydroxypicolinate; 5-(2'-Carboxyethyl)-4,6-dihydroxypicolinate; 5-(3'-Carboxy-3'-oxopropyl)-4,6-dihydroxypicolinate; Indoxyl; 5-Methoxytryptamine; 5-Methoxyindoleacetate; 6-Hydroxykynurenate; 8-Methoxykynurenate; 3-Methoxyanthranilate; 5-Hydroxyindoleacetylglycine; 3-Methyldioxyindole; 2-Formaminobenzoylacetate; Glucobrassicin; N-Methylserotonin; N-Methyltryptamine; Skatole; Picolinic acid; Indolylmethylthiohydroximate; Indolylmethyl-desulfoglucosinolate; S-(Indolylmethylthiohydroximoyl)-L-cysteine; N-Hydroxyl-tryptamine; (R)-(Indol-3-yl)lactate; 2-Oxoindole-3-acetate; Didemethylasterriquinone D

Related pathways:
  Glycolysis / Gluconeogenesis; Phenylalanine, tyrosine and tryptophan biosynthesis; Nicotinate and nicotinamide metabolism
